Organism: Alloprevotella rava F0323. Proteins placed by automatic annotation (unreviewed entries).

Member: aldose 1-epimerase (EC 5.1.3.3). Genes: HMPREF9332_00215 (G5G9G4)
  alpha-D-glucose = beta-D-glucose [RHEA:10264]

Pathway: hexose metabolism (carbohydrate metabolism) in Alloprevotella rava F0323.
